# Cell wall organisation > cutin and suberin > cuticular lipid formation > alkane-forming pathway > CER1-CER3 alkane-forming complex

Organism: Oryza sativa Kitaake
Source: MapMan bin assignment (PLAZA 5.0)

Cell wall organisation > cutin and suberin > cuticular lipid formation > alkane-forming pathway > CER1-CER3 alkane-forming complex > aldehyde decarbonylase component CER1 (4):
- OsKitaake04g194400
- OsKitaake10g128600
- OsKitaake02g380700
- OsKitaake02g251400

Cell wall organisation > cutin and suberin > cuticular lipid formation > alkane-forming pathway > CER1-CER3 alkane-forming complex > aldehyde-generating component CER3 (3):
- OsKitaake02g062100
- OsKitaake06g236600
- OsKitaake09g106000

Cell wall organisation > cutin and suberin > cuticular lipid formation > alkane-forming pathway > CER1-CER3 alkane-forming complex > electron supply module (8):
OsKitaake10g160100, OsKitaake03g342700, OsKitaake05g007200, OsKitaake01g375900, OsKitaake01g489501, OsKitaake02g268400, OsKitaake05g214300, OsKitaake12g073000

Identifier: 21.9.1.7.1
Parent bin: Cell wall organisation > cutin and suberin > cuticular lipid formation > alkane-forming pathway
Child terms with annotated genes: Cell wall organisation > cutin and suberin > cuticular lipid formation > alkane-forming pathway > CER1-CER3 alkane-forming complex > aldehyde decarbonylase component CER1 (4); Cell wall organisation > cutin and suberin > cuticular lipid formation > alkane-forming pathway > CER1-CER3 alkane-forming complex > aldehyde-generating component CER3 (3); Cell wall organisation > cutin and suberin > cuticular lipid formation > alkane-forming pathway > CER1-CER3 alkane-forming complex > electron supply module (8)
